# Aminoacyl-tRNA biosynthesis - Nitrosospira sp. NRS527
KEGG pathway niz00970
Organism: Nitrosospira sp. NRS527 (Prokaryotes > Bacteria > Betaproteobacteria > Nitrosospira)
Derived from the reference map by orthology, which does not show that the pathway is active here.
Class: Genetic Information Processing > Translation

## Reactions
L-Tyrosine => L-Tyrosyl-tRNA(Tyr). ATP + L-Tyrosine + tRNA(Tyr) <=> AMP + Diphosphate + L-Tyrosyl-tRNA(Tyr) (R02918, EC 6.1.1.1). Catalysed by tyrosyl-tRNA synthetase: NNRS527_00479.
L-Alanine => L-Alanyl-tRNA. ATP + L-Alanine + tRNA(Ala) <=> AMP + Diphosphate + L-Alanyl-tRNA (R03038, EC 6.1.1.7). Catalysed by alanyl-tRNA synthetase: NNRS527_00022.
L-Arginine => L-Arginyl-tRNA(Arg). ATP + L-Arginine + tRNA(Arg) <=> AMP + Diphosphate + L-Arginyl-tRNA(Arg) (R03646, EC 6.1.1.19). Catalysed by arginyl-tRNA synthetase: NNRS527_02674.
L-Asparaginyl-tRNA(Asn) => L-Aspartyl-tRNA(Asn). L-Asparaginyl-tRNA(Asn) + L-Glutamate + Orthophosphate + ADP <=> L-Aspartyl-tRNA(Asn) + L-Glutamine + ATP + H2O (R04212, EC 6.3.5.6). Catalysed by aspartyl-tRNA(Asn)/glutamyl-tRNA(Gln) amidotransferase subunit A: NNRS527_00273; aspartyl-tRNA(Asn)/glutamyl-tRNA(Gln) amidotransferase subunit B: NNRS527_00274; aspartyl-tRNA(Asn)/glutamyl-tRNA(Gln) amidotransferase subunit C: NNRS527_00272.
L-Cysteine => L-Cysteinyl-tRNA(Cys). ATP + L-Cysteine + tRNA(Cys) <=> AMP + Diphosphate + L-Cysteinyl-tRNA(Cys) (R03650, EC 6.1.1.16). Catalysed by cysteinyl-tRNA synthetase: NNRS527_02081.
L-Glutamine => Glutaminyl-tRNA. ATP + L-Glutamine + tRNA(Gln) <=> AMP + Diphosphate + Glutaminyl-tRNA (R03652, EC 6.1.1.18). Catalysed by glutaminyl-tRNA synthetase: NNRS527_02231.
Glutaminyl-tRNA => L-Glutamyl-tRNA(Gln). Glutaminyl-tRNA + L-Glutamate + Orthophosphate + ADP <=> L-Glutamyl-tRNA(Gln) + L-Glutamine + ATP + H2O (R03905, EC 6.3.5.7). Catalysed by aspartyl-tRNA(Asn)/glutamyl-tRNA(Gln) amidotransferase subunit A: NNRS527_00273; aspartyl-tRNA(Asn)/glutamyl-tRNA(Gln) amidotransferase subunit B: NNRS527_00274; aspartyl-tRNA(Asn)/glutamyl-tRNA(Gln) amidotransferase subunit C: NNRS527_00272.
Glycine => Glycyl-tRNA(Gly). ATP + Glycine + tRNA(Gly) <=> AMP + Diphosphate + Glycyl-tRNA(Gly) (R03654, EC 6.1.1.14). Catalysed by glycyl-tRNA synthetase alpha chain: NNRS527_00538; glycyl-tRNA synthetase beta chain: NNRS527_00537.
L-Histidine => L-Histidyl-tRNA(His). ATP + L-Histidine + tRNA(His) <=> AMP + Diphosphate + L-Histidyl-tRNA(His) (R03655, EC 6.1.1.21). Catalysed by histidyl-tRNA synthetase: NNRS527_02536.
L-Isoleucine => L-Isoleucyl-tRNA(Ile). ATP + L-Isoleucine + tRNA(Ile) <=> AMP + Diphosphate + L-Isoleucyl-tRNA(Ile) (R03656, EC 6.1.1.5). Catalysed by isoleucyl-tRNA synthetase: NNRS527_02965.
L-Leucine => L-Leucyl-tRNA. ATP + L-Leucine + tRNA(Leu) <=> AMP + Diphosphate + L-Leucyl-tRNA (R03657, EC 6.1.1.4). Catalysed by leucyl-tRNA synthetase: NNRS527_00498.
L-Lysine => L-Lysyl-tRNA. ATP + L-Lysine + tRNA(Lys) <=> AMP + Diphosphate + L-Lysyl-tRNA (R03658, EC 6.1.1.6). Catalysed by lysyl-tRNA synthetase, class II: NNRS527_02436.
L-Methionine => L-Methionyl-tRNA. ATP + L-Methionine + tRNA(Met) <=> AMP + Diphosphate + L-Methionyl-tRNA (R03659, EC 6.1.1.10). Catalysed by methionyl-tRNA synthetase: NNRS527_02151.
L-Methionyl-tRNA + 10-Formyltetrahydrofolate <=> Tetrahydrofolate + N-Formylmethionyl-tRNA (R03940, EC 2.1.2.9). Catalysed by methionyl-tRNA formyltransferase: NNRS527_00344.
L-Phenylalanine => L-Phenylalanyl-tRNA(Phe). ATP + L-Phenylalanine + tRNA(Phe) <=> AMP + Diphosphate + L-Phenylalanyl-tRNA(Phe) (R03660, EC 6.1.1.20). Catalysed by phenylalanyl-tRNA synthetase alpha chain: NNRS527_00467; phenylalanyl-tRNA synthetase beta chain: NNRS527_00468.
L-Proline => L-Prolyl-tRNA(Pro). ATP + L-Proline + tRNA(Pro) <=> AMP + Diphosphate + L-Prolyl-tRNA(Pro) (R03661, EC 6.1.1.15). Catalysed by prolyl-tRNA synthetase: NNRS527_00407.
L-Serine => L-Seryl-tRNA(Ser). ATP + L-Serine + tRNA(Ser) <=> AMP + Diphosphate + L-Seryl-tRNA(Ser) (R03662, EC 6.1.1.11). Catalysed by seryl-tRNA synthetase: NNRS527_00152.
L-Threonine => L-Threonyl-tRNA(Thr). ATP + L-Threonine + tRNA(Thr) <=> AMP + Diphosphate + L-Threonyl-tRNA(Thr) (R03663, EC 6.1.1.3). Catalysed by threonyl-tRNA synthetase: NNRS527_00463.
L-Tryptophan => L-Tryptophanyl-tRNA(Trp). ATP + L-Tryptophan + tRNA(Trp) <=> AMP + Diphosphate + L-Tryptophanyl-tRNA(Trp) (R03664, EC 6.1.1.2). Catalysed by tryptophanyl-tRNA synthetase: NNRS527_02494.
L-Valine => L-Valyl-tRNA(Val). ATP + L-Valine + tRNA(Val) <=> AMP + Diphosphate + L-Valyl-tRNA(Val) (R03665, EC 6.1.1.9). Catalysed by valyl-tRNA synthetase: NNRS527_00759.
L-Aspartate => L-Aspartyl-tRNA(Asp). tRNA(Asp) + L-Aspartate + ATP <=> L-Aspartyl-tRNA(Asp) + Diphosphate + AMP (R05577, EC 6.1.1.12). Catalysed by aspartyl-tRNA synthetase: NNRS527_00602.
L-Glutamate => L-Glutamyl-tRNA(Glu). tRNA(Glu) + L-Glutamate + ATP <=> L-Glutamyl-tRNA(Glu) + Diphosphate + AMP (R05578, EC 6.1.1.17). Catalysed by glutamyl-tRNA synthetase: NNRS527_01870.
L-Serine => L-Seryl-tRNA(Sec). ATP + L-Serine + tRNA(Sec) <=> AMP + Diphosphate + L-Seryl-tRNA(Sec) (R08218, EC 6.1.1.11). Catalysed by seryl-tRNA synthetase: NNRS527_00152.

## Other genes on the map
NNRS527_00104: tRNA-Ala [K14218]
NNRS527_00482: tRNA-Ala [K14218]
NNRS527_01869: tRNA-Ala [K14218]
NNRS527_00029: tRNA-Arg [K14219]
NNRS527_00177: tRNA-Arg [K14219]
NNRS527_02115: tRNA-Arg [K14219]
NNRS527_02873: tRNA-Arg [K14219]
NNRS527_01906: tRNA-Asn [K14220]
NNRS527_02514: tRNA-Asp [K14221]
NNRS527_01515: tRNA-Cys [K14222]
NNRS527_00584: tRNA-Gln [K14223]
NNRS527_01868: tRNA-Glu [K14224]
NNRS527_00066: tRNA-Gly [K14225]
NNRS527_00769: tRNA-Gly [K14225]
NNRS527_01516: tRNA-Gly [K14225]
NNRS527_02872: tRNA-His [K14226]
NNRS527_00481: tRNA-Ile [K14227]
NNRS527_01118: tRNA-Leu [K14228]
NNRS527_01485: tRNA-Leu [K14228]
NNRS527_02138: tRNA-Leu [K14228]
NNRS527_02521: tRNA-Leu [K14228]
NNRS527_02618: tRNA-Leu [K14228]
NNRS527_00119: tRNA-Lys [K14229]
NNRS527_03046: tRNA-Lys [K14229]
NNRS527_02053: tRNA-Met [K14230]
NNRS527_02203: tRNA-Met [K14230]
NNRS527_02659: tRNA-Met [K14230]
NNRS527_02963: tRNA-Phe [K14231]
NNRS527_00471: tRNA-Pro [K14232]
NNRS527_02027: tRNA-Pro [K14232]
NNRS527_02874: tRNA-Pro [K14232]
NNRS527_00980: tRNA-Ser [K14233]
NNRS527_02124: tRNA-Ser [K14233]
NNRS527_02367: tRNA-Ser [K14233]
NNRS527_02486: tRNA-Ser [K14233]
NNRS527_00770: tRNA-Thr [K14234]
NNRS527_01039: tRNA-Thr [K14234]
NNRS527_03086: tRNA-Thr [K14234]
NNRS527_00772: tRNA-Trp [K14235]
NNRS527_00768: tRNA-Tyr [K14236]
NNRS527_01871: tRNA-Val [K14237]
NNRS527_02515: tRNA-Val [K14237]
NNRS527_02833: tRNA-Val [K14237]
